EMBL GEMs Halomonas cupida DSM 4740: Methylglyoxal Metabolism
Organism: Halomonas cupida DSM 4740
6 reactions and 11 genes.
The model file names no subsystems; reactions are grouped by the subsystem or pathway that their identifiers have in BiGG, VMH, KEGG or MetaCyc, so a group may be only a fragment of its pathway.

1. Lacaldehyde reductase (R-propane-1,2-diol forming) (LCARR), EC 1.1.1.77
   H+ + D-Lactaldehyde + NADH ⇌ (R)-Propane-1,2-diol + NAD+  (cytosol)
   Genes: WP_073437288.1

2. Methylglyoxal synthase (MGSA), EC 4.2.3.3
   Dihydroxyacetone phosphate → Methylglyoxal + Phosphate  (cytosol)
   Genes: WP_073436642.1 (can also be spontaneous)

3. Aldose reductase (methylglyoxal) (ALR2), EC 1.1.1.-
   H+ + Methylglyoxal + NADPH → Acetol + NADP+  (cytosol)
   Genes: WP_073434024.1 or WP_073436431.1 or WP_073436735.1 or WP_084541728.1

4. L-Lactaldehyde:NADP+ 1-oxidoreductase (LALDO3), EC 1.2.1.49
   H+ + Methylglyoxal + NADPH → L-Lactaldehyde + NADP+  (cytosol)
   Genes: WP_073434187.1

5. Lactoylglutathione lyase (LGTHL), EC 4.4.1.5
   Reduced glutathione + Methylglyoxal → (R)-S-Lactoylglutathione  (cytosol)
   Genes: WP_073433812.1 or WP_073436045.1

6. Hydroxyacylglutathione hydrolase (GLYOX), EC 3.1.2.6
   H2O + (R)-S-Lactoylglutathione → Reduced glutathione + H+ + D-Lactate  (cytosol)
   Genes: WP_073434354.1 or WP_073436224.1

Genes: WP_073434024.1, WP_073436431.1, WP_073436735.1, WP_084541728.1, WP_073434354.1, WP_073436224.1, WP_073434187.1, WP_073437288.1, WP_073433812.1, WP_073436045.1, WP_073436642.1